Pyruvate fermentation to lactate in Fervidobacterium gondwanense DSM 13020

Class: Fermentation. Proteins placed by automatic annotation (unreviewed entries).

Sub-pathway: (S)-lactate from pyruvate
Step 1 of 1: L-lactate dehydrogenase (EC 1.1.1.27). Genes: ldh (SAMN02745226_01705, A0A1M7T8G9)
  (S)-lactate + NAD(+) = pyruvate + NADH + H(+) [RHEA:23444]
